methylerythritol phosphate pathway II

Organism: Boechera stricta
Source: BstrictaCyc enzyme list, placed on PMN pathways by enzyme name (computationally predicted pathway/genome database)

Reactions in order:
1. H+ + pyruvate + D-glyceraldehyde 3-phosphate => 1-deoxy-D-xylulose 5-phosphate + CO2 (EC 2.2.1.7; DXS-RXN)
   enzyme: 1-deoxy-D-xylulose-5-phosphate synthase, encoded by Bostr.19424s0498, Bostr.0597s0189, Bostr.20055s0099
2. 1-deoxy-D-xylulose 5-phosphate + NADPH + H+ => 2-C-methyl-D-erythritol 4-phosphate + NADP+ (EC 1.1.1.267; DXPREDISOM-RXN)
   enzyme: 1-deoxy-D-xylulose 5-phosphate reductoisomerase, encoded by Bostr.7155s0001
3. H+ + 2-C-methyl-D-erythritol 4-phosphate + CTP => 4-(cytidine 5'-diphospho)-2-C-methyl-D-erythritol + diphosphate (EC 2.7.7.60; 2.7.7.60-RXN)
   enzyme: 2-C-methyl-D-erythritol 4-phosphate cytidylyltransferase, encoded by Bostr.0556s0074
4. 4-(cytidine 5'-diphospho)-2-C-methyl-D-erythritol + ATP => H+ + 2-phospho-4-(cytidine 5'-diphospho)-2-C-methyl-D-erythritol + ADP (EC 2.7.1.148; 2.7.1.148-RXN)
   enzyme: 4-(cytidine 5'-diphospho)-2-C-methyl-D-erythritol kinase, encoded by Bostr.29505s0023
5. 2-phospho-4-(cytidine 5'-diphospho)-2-C-methyl-D-erythritol => 2-C-methyl-D-erythritol-2,4-cyclodiphosphate + CMP (EC 4.6.1.12; RXN0-302)
   enzyme: 2-C-methyl-D-erythritol 2,4-cyclodiphosphate synthase, encoded by Bostr.29223s0137
6. 2-C-methyl-D-erythritol-2,4-cyclodiphosphate + 2 reduced ferredoxin [iron-sulfur] cluster + H+ => (E)-4-hydroxy-3-methylbut-2-en-1-yl diphosphate + 2 oxidized ferredoxin [iron-sulfur] cluster + H2O (EC 1.17.7.1; RXN0-882)
   enzyme: 4-hydroxy-3-methylbut-2-en-1-yl diphosphate synthase, encoded by Bostr.26833s0179
7. (E)-4-hydroxy-3-methylbut-2-en-1-yl diphosphate + 2 reduced ferredoxin [iron-sulfur] cluster + 2 H+ => 3-methylbut-3-en-1-yl diphosphate + 2 oxidized ferredoxin [iron-sulfur] cluster + H2O (EC 1.17.7.4; ISPH2-RXN)
   enzyme: isopentenyl-diphosphate:NAD(P)+ oxidoreductase, encoded by Bostr.7867s1287
8. 3-methylbut-3-en-1-yl diphosphate <=> prenyl diphosphate (EC 5.3.3.2; IPPISOM-RXN)
   enzyme: isopentenyl-diphosphate Delta-isomerase, encoded by Bostr.20129s0409, Bostr.1460s0196, Bostr.2902s0378
9. (E)-4-hydroxy-3-methylbut-2-en-1-yl diphosphate + 2 reduced ferredoxin [iron-sulfur] cluster + 2 H+ => prenyl diphosphate + 2 oxidized ferredoxin [iron-sulfur] cluster + H2O (EC 1.17.7.4; RXN0-884)
   enzyme: dimethylallyl-diphosphate:NAD(P)+ oxidoreductase, encoded by Bostr.7867s1287
   follows step 6

Genes (12): Bostr.19424s0498, Bostr.0597s0189, Bostr.20055s0099, Bostr.7155s0001, Bostr.0556s0074, Bostr.29505s0023, Bostr.29223s0137, Bostr.26833s0179, Bostr.7867s1287, Bostr.20129s0409, Bostr.1460s0196, Bostr.2902s0378

Identifier: PWY-7560
Synonyms: nonmevalonate isopentenyl diphosphate biosynthesis; methylerythritol phosphate degradation; MEP degradation; deoxyxylulose phosphate pathway; DOXP pathway; Rohmer pathway; isopentenyl diphosphate biosynthesis -- mevalonate-independent; nonmevalonate isoprenoid pathway; MEP pathway
Pathway class: Methylerythritol Phosphate Pathways
Linked pathways: pyruvate -> Glycolysis; D-glyceraldehyde 3-phosphate -> Glycolysis; 3-methylbut-3-en-1-yl diphosphate -> geranyl diphosphate biosynthesis -> Polyprenyl Biosynthesis
Evidence in the reference record: computational

Summary (from the reference record of this pathway):
General Background The biosynthesis of isopentenyl diphosphate (IPP) can occur via two distinct routes: the mevalonate pathway I (MVA pathway) and the methylerythritol phosphate pathway I (MEP pathway, this pathway) [PMID 11078528]. In the former, IPP is synthesized from the condensation of three acetyl-CoA molecules; in the MEP pathway IPP is synthesized via the condensation of pyruvate and D-glyceraldehyde 3-phosphate. For many years, the MVA pathway was considered to be the sole source of IPP in all living organisms. However, several inconsistencies led to the discovery of the MEP pathway in bacteria and plants. In plants the MVA pathway is located in the cytosol whilst the MEP pathway is found in plastids. The MEP pathway is present in most eubacteria, unicellular green algae, the chloroplasts of phototrophic organisms and some unicellular eukaryotes related to photosynthetic phyla, such as the Plasmodium parasites [PMID 15473867]. About This Pathway Isopentenyl diphosphate (IPP) and its isomer dimethylallyl diphosphate (DMAPP) are the fundamental units in isoprenoid biosynthesis. Both are produced from D-glyceraldehyde 3-phosphate and pyruvate via this pathway. D-glyceraldehyde-3-phosphate and pyruvate are initially combined to yield 1-deoxy-D-xylulose 5-phosphate (DOXP). DOXP is then rearranged and reduced to generate the pathway's namesake compound, 2-C-methyl-D-erythritol 4-phosphate (MEP). Interestingly, two rather different enzymes, that share no sequence homology, are able to catalyze this reaction - the DXR enzymes, and the DRL (DXR-like) enzymes [PMID 20660776]. In the third reaction MEP is converted into 4-(cytidine 5'-diphospho)-2-C-methyl-D-erythritol, which is subsequently phosphorylated at the 2 position hydroxy group, yielding 2-phospho-4-(cytidine 5'-diphospho)-2-C-methyl-D-erythritol. This product is then converted into 2-C-methyl-D-erythritol-2,4-cyclodiphosphate. Subsequently, it is reduced to generate 1-hydroxy-2-methyl-2-(E)-butenyl 4-diphosphate [PMID 12198182]. This diphosphate compound is converted by a single enzyme into a 5-6:1 ratio of IPP and DMAPP in the final step. In Escherichia coli this ratio is subsequently adjusted to 3:7 by isopentenyl diphosphate isomerase. IPP and DMAPP serve as the basic building blocks of polyisoprenoid biosynthesis. The difference between this pathway variant and the bacterial variant described in methylerythritol phosphate pathway I is the conversion of 1-hydroxy-2-methyl-2-(E)-butenyl 4-diphosphate to 2-C-methyl-D-erythritol-2,4-cyclodiphosphate. In this variant, that enzyme utilizes ferredoxin as the electron donor (EC 1.17.7.1, (E)-4-hydroxy-3-methylbut-2-enyl-diphosphate synthase (ferredoxin)), while in the other variant the enzyme utilizes flavodoxin (EC-1.17.7.b). This pathway, which is not present in humans, is involved in production of phosphate-containing antigens recognized by γ-δ T lymphocytes [PMID 11675382].
